salinosporamide A biosynthesis in Hypericibacter adhaerens
Subsystem of Hypericibacter-adhaerens (paromita98/RECONSTRUCTION-OF-GENOME-SCALE-METABOLIC-MODEL), a genome-scale metabolic model of Hypericibacter adhaerens. It holds 12 reactions.

1. Adenosine:phosphate alpha-D-ribosyltransferase (rxn01138_c0), EC 2.4.2.1
   Phosphate + Adenosine <=> Adenine + Ribose 1-phosphate  (cytosol)

2. Deoxyadenosine:orthophosphate ribosyltransferase (rxn01859_c0), EC 2.4.2.1
   Phosphate + Deoxyadenosine <=> Adenine + deoxyribose-1-phosphate  (cytosol)

3. Deoxyguanosine:orthophosphate ribosyltransferase (rxn01446_c0), EC 2.4.2.1
   Phosphate + Deoxyguanosine <=> Guanine + deoxyribose-1-phosphate  (cytosol)

4. guanosine:phosphate alpha-D-ribosyltransferase (rxn01548_c0), EC 2.4.2.1
   Phosphate + Guanosine <=> Ribose 1-phosphate + Guanine  (cytosol)

5. inosine:phosphate alpha-D-ribosyltransferase (rxn01358_c0), EC 2.4.2.1
   Phosphate + Inosine <=> Ribose 1-phosphate + HYXN  (cytosol)

6. Deoxyinosine:orthophosphate ribosyltransferase (rxn01985_c0), EC 2.4.2.1
   Phosphate + Deoxyinosine <=> HYXN + deoxyribose-1-phosphate  (cytosol)

7. deoxyuridine:orthophosphate 2-deoxy-D-ribosyltransferase (rxn01799_c0), EC 2.4.2.1
   Phosphate + Deoxyuridine <=> Uracil + deoxyribose-1-phosphate  (cytosol)

8. purine-nucleoside:phosphate ribosyltransferase (rxn01684_c0), EC 2.4.2.1
   Phosphate + Nebularine <=> Ribose 1-phosphate + Purine  (cytosol)

9. Chorismate pyruvatemutase (rxn01256_c0), EC 5.4.99.5
   Chorismate => Prephenate  (cytosol)

10. N-Ribosylnicotinamide:orthophosphate ribosyltransferase (rxn01646_c0), EC 2.4.2.1
   Phosphate + N-Ribosylnicotinamide => H+ + Nicotinamide + Ribose 1-phosphate  (cytosol)

11. Nicotinate D-ribonucleoside:orthophosphate ribosyltransferase (rxn01647_c0), EC 2.4.2.1
   Phosphate + Nicotinate D-ribonucleoside => H+ + Ribose 1-phosphate + Niacin  (cytosol)

12. Xanthosine:orthophosphate ribosyltransferase (rxn01649_c0), EC 2.4.2.1
   Phosphate + Xanthosine => Ribose 1-phosphate + XAN  (cytosol)